Organism: Fragaria vesca
Source: MapMan bin assignment (PLAZA 5.0)

Genes assigned to this bin (1):
- FvH4_3g25450

MapMan bin: RNA processing > organelle machinery > pre-mRNA splicing > plastidial RNA splicing > group-II intron splicing > basal splicing factor (WTF1)
Identifier: 16.11.4.1.1.4
Parent bin: RNA processing > organelle machinery > pre-mRNA splicing > plastidial RNA splicing > group-II intron splicing
